Ubiquitin mediated proteolysis - Moschus berezovskii (Chinese forest musk deer)
KEGG pathway mbez04120
Organism: Moschus berezovskii (Chinese forest musk deer) (Eukaryotes > Animals > Mammals > Artiodactyla)
Projected from a reference pathway through KEGG orthologs, so not all of it need apply to this organism.
Class: Genetic Information Processing > Folding, sorting and degradation

Protein ubiquitination plays an important role in eukaryotic cellular processes. It mainly functions as a signal for 26S proteasome dependent protein degradation. The addition of ubiquitin to proteins being degraded is performed by a reaction cascade consisting of three enzymes, named E1 (ubiquitin activating enzyme), E2 (ubiquitin conjugating enzyme), and E3 (ubiquitin ligase). Each E3 has specificity to its substrate, or proteins to be targeted by ubiquitination. Many E3s are discovered in eukaryotes and they are classified into four types: HECT type, U-box type, single RING-finger type, and multi-subunit RING-finger type. Multi-subunit RING-finger E3s are exemplified by cullin-Rbx E3s and APC/C. They consist of a RING-finger-containing subunit (RBX1 or RBX2) that functions to bind E2s, a scaffold-like cullin molecule, adaptor proteins, and a target recognizing subunit that binds substrates.

[Genes]
* 129534963: E3 ubiquitin-protein ligase SIAH1-like [K04506; EC 2.3.2.27]
* 129534994: E3 ubiquitin-protein ligase SIAH1-like [K04506; EC 2.3.2.27]
* 129535157: anaphase-promoting complex subunit 10 [K03357]
* KLHL13 (129535270): kelch-like protein 13 isoform X1 [K10447]
* UBE2N (129535590): ubiquitin-conjugating enzyme E2 N [K10580; EC 2.3.2.23]
* MDM2 (129535751): E3 ubiquitin-protein ligase Mdm2 isoform X1 [K06643; EC 2.3.2.27]
* 129536227: E3 ubiquitin-protein ligase SIAH1-like [K04506; EC 2.3.2.27]
* RBX1 (129536465): E3 ubiquitin-protein ligase RBX1 [K03868; EC 2.3.2.32]
* 129536546: ubiquitin-40S ribosomal protein S27a-like [K02977]
* UBE2E3 (129537627): ubiquitin-conjugating enzyme E2 E3 [K20217; EC 2.3.2.23]
* TRIP12 (129537659): E3 ubiquitin-protein ligase TRIP12 isoform X1 [K10590; EC 2.3.2.26]
* HERC2 (129538110): E3 ubiquitin-protein ligase HERC2 isoform X1 [K10595; EC 2.3.2.26]
* UBE2G1 (129538290): ubiquitin-conjugating enzyme E2 G1 [K10575; EC 2.3.2.23]
* 129538385: S-phase kinase-associated protein 1-like [K03094]
* CUL3 (129538647): cullin-3 isoform X1 [K03869]
* ANAPC1 (129538972): anaphase-promoting complex subunit 1 isoform X1 [K03348]
* ANAPC2 (129539065): LOW QUALITY PROTEIN: anaphase-promoting complex subunit 2 [K03349]
* 129539211: ubiquitin-40S ribosomal protein S27a-like [K02977]
* TRIM37 (129539224): E3 ubiquitin-protein ligase TRIM37 isoform X1 [K10608; EC 2.3.2.27]
* BIRC6 (129539673): baculoviral IAP repeat-containing protein 6 isoform X1 [K10586; EC 2.3.2.23]
* 129539935: LOW QUALITY PROTEIN: ubiquitin-40S ribosomal protein S27a-like [K02977]
* FANCL (129540050): E3 ubiquitin-protein ligase FANCL [K10606; EC 2.3.2.27]
* UBE2F (129540517): NEDD8-conjugating enzyme UBE2F isoform X1 [K10687; EC 2.3.2.34]
* CDC20 (129540636): cell division cycle protein 20 homolog [K03363]
* 129540976: ubiquitin-conjugating enzyme E2 I [K10577]
* 129541095: ubiquitin-40S ribosomal protein S27a-like [K02977]
* UBE2Q1 (129541332): ubiquitin-conjugating enzyme E2 Q1 [K10582; EC 2.3.2.23]
* PIAS3 (129541536): E3 SUMO-protein ligase PIAS3 isoform X1 [K16064; EC 2.3.2.-]
* 129542168: anaphase-promoting complex subunit 12 [K03359]
* FBXW8 (129542179): F-box/WD repeat-containing protein 8 isoform X1 [K10264]
* UBE3B (129542189): ubiquitin-protein ligase E3B isoform X1 [K10588; EC 2.3.2.26]
* ANAPC10 (129542251): anaphase-promoting complex subunit 10 [K03357]
* PPIL2 (129542469): RING-type E3 ubiquitin-protein ligase PPIL2 [K10598; EC 5.2.1.8]
* UBE2L3 (129542506): ubiquitin-conjugating enzyme E2 L3 [K04552; EC 2.3.2.23]
* UBC (129542527): LOW QUALITY PROTEIN: polyubiquitin-C [K08770]
* FBXW7 (129542534): F-box/WD repeat-containing protein 7 isoform X1 [K10260]
* ANAPC5 (129542545): anaphase-promoting complex subunit 5 [K03352]
* ANAPC7 (129542630): anaphase-promoting complex subunit 7 isoform X1 [K03354]
* NHLRC1 (129543252): E3 ubiquitin-protein ligase NHLRC1 [K10602; EC 2.3.2.27]
* CUL7 (129543510): cullin-7 isoform X1 [K10613]
* 129543871: SUMO-activating enzyme subunit 1-like [K10684; EC 6.2.1.45]
* UBB (129544184): polyubiquitin-B [K08770]
* UBE2Z (129544285): ubiquitin-conjugating enzyme E2 Z [K10585; EC 2.3.2.23]
* BRCA1 (129544459): breast cancer type 1 susceptibility protein isoform X1 [K10605; EC 2.3.2.27]
* CDC27 (129544524): cell division cycle protein 27 homolog isoform X1 [K03350]
* SMURF2 (129544554): E3 ubiquitin-protein ligase SMURF2 [K04678; EC 2.3.2.26]
* ANAPC11 (129544604): anaphase-promoting complex subunit 11 isoform X1 [K03358]
* SOCS3 (129544661): suppressor of cytokine signaling 3 [K04696]
* UBE2O (129544689): (E3-independent) E2 ubiquitin-conjugating enzyme isoform X1 [K10581; EC 2.3.2.24]
* SOCS1 (129545090): suppressor of cytokine signaling 1 [K04694]
* 129545128: elongin-B-like [K03873]
* STUB1 (129545200): E3 ubiquitin-protein ligase CHIP [K09561; EC 2.3.2.27]
* UBE2I (129545217): SUMO-conjugating enzyme UBC9 [K10577]
* ELOB (129545291): elongin-B [K03873]
* MGRN1 (129545342): E3 ubiquitin-protein ligase MGRN1 isoform X1 [K10604; EC 2.3.2.27]
* SMURF1 (129545732): E3 ubiquitin-protein ligase SMURF1 isoform X1 [K04678; EC 2.3.2.26]
* UBE2S (129546030): ubiquitin-conjugating enzyme E2 S [K10583; EC 2.3.2.23]
* UBE2M (129546361): NEDD8-conjugating enzyme Ubc12 [K10579; EC 2.3.2.34]
* SAE1 (129546623): SUMO-activating enzyme subunit 1 isoform X1 [K10684; EC 6.2.1.45]
* CBLC (129546690): E3 ubiquitin-protein ligase CBL-C [K22518; EC 2.3.2.27]
* UBA2 (129546889): SUMO-activating enzyme subunit 2 [K10685; EC 6.2.1.45]
* WWP2 (129546946): NEDD4-like E3 ubiquitin-protein ligase WWP2 [K05630; EC 2.3.2.26]
* RNF7 (129547032): RING-box protein 2 isoform X1 [K10611]
* SIAH1 (129547127): E3 ubiquitin-protein ligase SIAH1 isoform X1 [K04506; EC 2.3.2.27]
* UBA7 (129547849): ubiquitin-like modifier-activating enzyme 7 isoform X1 [K10698; EC 6.2.1.45]
* UBA3 (129548004): NEDD8-activating enzyme E1 catalytic subunit isoform X1 [K10686; EC 6.2.1.64]
* VHL (129548072): von Hippel-Lindau disease tumor suppressor [K03871]
* UBE2D4 (129548213): ubiquitin-conjugating enzyme E2 D4 isoform X1 [K06689; EC 2.3.2.23]
* AIRE (129548432): autoimmune regulator [K10603]
* UBE2G2 (129548609): ubiquitin-conjugating enzyme E2 G2 isoform X1 [K04555; EC 2.3.2.23]
* SYVN1 (129548785): E3 ubiquitin-protein ligase synoviolin isoform X1 [K10601; EC 2.3.2.27]
* DDB1 (129548893): DNA damage-binding protein 1 [K10610]
* PRPF19 (129548913): pre-mRNA-processing factor 19 [K10599; EC 2.3.2.27]
* 129549022: elongin-C-like [K03872]
* 129549353: ubiquitin-conjugating enzyme E2 N-like [K10580; EC 2.3.2.23]
* UBE2E1 (129549460): ubiquitin-conjugating enzyme E2 E1 isoform X1 [K20217; EC 2.3.2.23]
* 129549462: ubiquitin-conjugating enzyme E2 E2 isoform X1 [K20217; EC 2.3.2.23]
* 129549466: S-phase kinase-associated protein 1-like [K03094]
* 129549804: ubiquitin-like [K02977]
* PIAS2 (129549827): E3 SUMO-protein ligase PIAS2 isoform X1 [K16063; EC 2.3.2.-]
* NEDD4L (129549878): E3 ubiquitin-protein ligase NEDD4-like isoform X1 [K13305; EC 2.3.2.26]
* 129550007: F-box and leucine-rich repeat protein 1 (S-phase kinase-associated protein 2) [K03875]
* UBE3A (129550196): ubiquitin-protein ligase E3A isoform X1 [K10587; EC 2.3.2.26]
* DET1 (129550259): DET1 homolog [K10571]
* CBLB (129550267): E3 ubiquitin-protein ligase CBL-B isoform X1 [K22517; EC 2.3.2.27]
* UBE2Q2 (129550415): ubiquitin-conjugating enzyme E2 Q2 isoform X1 [K10582; EC 2.3.2.23]
* PML (129550473): protein PML isoform X1 [K10054; EC 2.3.2.-]
* COP1 (129551348): E3 ubiquitin-protein ligase COP1 isoform X1 [K10143; EC 2.3.2.27]
* UBE2J2 (129551407): ubiquitin-conjugating enzyme E2 J2 [K04554; EC 2.3.2.23]
* UBE4B (129551516): ubiquitin conjugation factor E4 B isoform X1 [K10597; EC 2.3.2.27]
* FBXO2 (129551535): F-box only protein 2 [K10099]
* 129552056: cullin 1 [K03347]
* UBE2H (129552639): ubiquitin-conjugating enzyme E2 H [K10576; EC 2.3.2.23]
* CUL1 (129552744): cullin-1 isoform X1 [K03347]
* UBE3C (129552816): ubiquitin-protein ligase E3C isoform X1 [K10589; EC 2.3.2.26]
* FBXW11 (129553143): F-box/WD repeat-containing protein 11 isoform X1 [K03362]
* 129553219: elongin-C-like [K03872]
* ERCC8 (129553235): DNA excision repair protein ERCC-8 isoform X1 [K10570]
* MAP3K1 (129553244): mitogen-activated protein kinase kinase kinase 1 isoform X1 [K04416; EC 2.7.11.25]
* FBXO4 (129553293): F-box only protein 4 isoform X1 [K10291]
* SKP2 (129553317): S-phase kinase-associated protein 2 isoform X1 [K03875]
* UBE2QL1 (129553384): ubiquitin-conjugating enzyme E2Q-like protein 1 [K10582; EC 2.3.2.23]
* 129553454: ubiquitin-conjugating enzyme E2 N-like [K10580; EC 2.3.2.23]
* BIRC2 (129554248): baculoviral IAP repeat-containing protein 2/3 [K16060]
* BIRC3 (129554250): baculoviral IAP repeat-containing protein 3 [K16060]
* CUL5 (129554294): cullin-5 isoform X1 [K10612]
* UBE4A (129554382): ubiquitin conjugation factor E4 A [K10596; EC 2.3.2.27]
* CBL (129554414): E3 ubiquitin-protein ligase CBL isoform X1 [K04707; EC 2.3.2.27]
* ANAPC15 (129554627): anaphase-promoting complex subunit 15 isoform X1 [K25228]
* TRAF6 (129554762): TNF receptor-associated factor 6 [K03175; EC 2.3.2.27]
* BIRC7 (129554810): baculoviral IAP repeat-containing protein 7 [K16061]
* DDB2 (129554816): DNA damage-binding protein 2 isoform X1 [K10140]
* UBE2L6 (129554857): ubiquitin/ISG15-conjugating enzyme E2 L6 [K04553; EC 2.3.2.23]
* BTRC (129555427): F-box/WD repeat-containing protein 1A isoform X1 [K03362]
* UBE2D1 (129555601): ubiquitin-conjugating enzyme E2 D1 isoform X1 [K06689; EC 2.3.2.23]
* ANAPC16 (129555733): anaphase-promoting complex subunit 16 [K25229]
* HERC4 (129555787): probable E3 ubiquitin-protein ligase HERC4 isoform X1 [K10615; EC 2.3.2.26]
* RHOBTB1 (129555809): rho-related BTB domain-containing protein 1 isoform X1 [K07868]
* 129555879: SUMO-activating enzyme subunit 2-like [K10685; EC 6.2.1.45]
* CUL4A (129556525): cullin-4A [K10609]
* CDC16 (129556539): cell division cycle protein 16 homolog isoform X1 [K03353]
* RHOBTB2 (129556895): rho-related BTB domain-containing protein 2 [K07868]
* 129556906: ubiquitin-large subunit ribosomal protein L40e [K02927]
* UBE2R2 (129556944): ubiquitin-conjugating enzyme E2 R2 [K02207; EC 2.3.2.23]
* CDC26 (129557071): anaphase-promoting complex subunit CDC26 [K03359]
* TRIM32 (129557205): E3 ubiquitin-protein ligase TRIM32 [K10607; EC 2.3.2.27]
* 129557406: E3 ubiquitin-protein ligase SIAH1-like [K04506; EC 2.3.2.27]
* CUL2 (129557417): cullin-2 isoform X1 [K03870]
* KLHL9 (129557543): kelch-like protein 9 [K10447]
* FZR1 (129558265): fizzy-related protein homolog isoform X1 [K03364]
* CDC23 (129558291): cell division cycle protein 23 homolog [K03355]
* SKP1 (129558297): S-phase kinase-associated protein 1 [K03094]
* 129558365: ubiquitin-conjugating enzyme E2 E1-like [K20217; EC 2.3.2.23]
* CDC34 (129558476): ubiquitin-conjugating enzyme E2 R1 [K02207; EC 2.3.2.23]
* KEAP1 (129558639): kelch-like ECH-associated protein 1 [K10456]
* UBA52 (129558699): ubiquitin-60S ribosomal protein L40 [K02927]
* PIAS4 (129558773): E3 SUMO-protein ligase PIAS4 [K16065; EC 2.3.2.27]
* UBE2D2 (129559524): ubiquitin-conjugating enzyme E2 D2 [K06689; EC 2.3.2.23]
* UBE2B (129559558): ubiquitin-conjugating enzyme E2 B isoform X1 [K10574; EC 2.3.2.23]
* WWP1 (129559950): NEDD4-like E3 ubiquitin-protein ligase WWP1 isoform X1 [K05633; EC 2.3.2.26]
* UBR5 (129560399): E3 ubiquitin-protein ligase UBR5 isoform X1 [K10593; EC 2.3.2.26]
* UBE2W (129560473): ubiquitin-conjugating enzyme E2 W [K10688; EC 2.3.2.23, 2.3.2.25]
* ELOC (129560474): elongin-C [K03872]
* UBE2J1 (129560678): ubiquitin-conjugating enzyme E2 J1 [K10578; EC 2.3.2.23]
* PRKN (129561338): E3 ubiquitin-protein ligase parkin isoform X1 [K04556; EC 2.3.2.31]
* UBA6 (129561485): ubiquitin-like modifier-activating enzyme 6 isoform X1 [K10699; EC 6.2.1.45]
* HERC3 (129561502): probable E3 ubiquitin-protein ligase HERC3 isoform X1 [K10614; EC 2.3.2.26]
* UBE2D3 (129561593): ubiquitin-conjugating enzyme E2 D3 isoform X1 [K06689; EC 2.3.2.23]
* 129561636: ubiquitin-conjugating enzyme E2 D3 [K06689; EC 2.3.2.23]
* RCHY1 (129561779): RING finger and CHY zinc finger domain-containing protein 1 isoform X1 [K10144; EC 2.3.2.27]
* ANAPC4 (129561850): anaphase-promoting complex subunit 4 [K03351]
* UBE2K (129562188): ubiquitin-conjugating enzyme E2 K [K04649; EC 2.3.2.23]
* HERC1 (129562390): probable E3 ubiquitin-protein ligase HERC1 isoform X1 [K10594; EC 2.3.2.26]
* NEDD4 (129562471): E3 ubiquitin-protein ligase NEDD4 isoform X1 [K10591; EC 2.3.2.26]
* ITCH (129562587): E3 ubiquitin-protein ligase Itchy homolog [K05632; EC 2.3.2.26]
* PIAS1 (129562980): E3 SUMO-protein ligase PIAS1 [K04706; EC 2.3.2.-]
* MID1 (129564120): E3 ubiquitin-protein ligase Midline-1 isoform X1 [K08285; EC 2.3.2.27]
* UBA1 (129564122): ubiquitin-like modifier-activating enzyme 1 [K03178; EC 6.2.1.45]
* HUWE1 (129564223): E3 ubiquitin-protein ligase HUWE1 isoform X1 [K10592; EC 2.3.2.26]
* UBE2C (129564246): ubiquitin-conjugating enzyme E2 C [K06688; EC 2.3.2.23]
* XIAP (129564296): E3 ubiquitin-protein ligase XIAP [K04725; EC 2.3.2.27]
* CUL4B (129564360): cullin-4B isoform X1 [K10609]
* 129564389: baculoviral IAP repeat-containing protein 2/3 [K16060]
* UBE2A (129564541): ubiquitin-conjugating enzyme E2 A [K10573; EC 2.3.2.23]
* 129564612: ubiquitin-40S ribosomal protein S27a-like [K02977]

[Related pathways]
* Proteasome
